Organism: Flavobacterium aquatile LMG 4008 = ATCC 11947. Proteins placed by automatic annotation (unreviewed entries).

Member: lipid IVA 3-deoxy-D-manno-octulosonic acid transferase (EC 2.4.99.12). Genes: LG45_00185 (A0A095U3T3)
  lipid IVA (E. coli) + CMP-3-deoxy-beta-D-manno-octulosonate = alpha-Kdo-(2->6)-lipid IVA (E. coli) + CMP + H(+) [RHEA:28066]

Pathway: LPS core biosynthesis (bacterial outer membrane biogenesis) in Flavobacterium aquatile LMG 4008 = ATCC 11947.
